Organism: Corynebacterium bovis. Proteins placed by automatic annotation (unreviewed entries).

Member: long-chain-fatty-acyl-CoA reductase (EC 1.2.1.50). Genes: CXF42_10865 (A0A3R8VVS6)
  a long-chain fatty aldehyde + NADP(+) + CoA = a long-chain fatty acyl-CoA + NADPH + H(+) [RHEA:15437]

Pathway: fatty acid reduction for biolumincescence (lipid metabolism) in Corynebacterium bovis.
